Organism: Oryza sativa ssp. indica
Source: MapMan bin assignment (PLAZA 5.0)

Kleisin-like bridging component (3):
OsR498G0203144600.01, OsR498G0612959500.01, OsR498G0816446700.01

Ubiquitin ligase component (2):
OsR498G1119363500.01, OsR498G1220869900.01

Component (1):
OsR498G0713526100.01

MapMan bin: DNA damage response > homologous recombination repair (HR) > Smc5-Smc6 complex > NSE1-NSE3-NSE4 subcomplex
Identifier: 14.3.6.2
Parent bin: DNA damage response > homologous recombination repair (HR) > Smc5-Smc6 complex
Child terms with annotated genes: DNA damage response > homologous recombination repair (HR) > Smc5-Smc6 complex > NSE1-NSE3-NSE4 subcomplex > Kleisin-like bridging component NSE4 (3); DNA damage response > homologous recombination repair (HR) > Smc5-Smc6 complex > NSE1-NSE3-NSE4 subcomplex > ubiquitin ligase component NSE1 (2); DNA damage response > homologous recombination repair (HR) > Smc5-Smc6 complex > NSE1-NSE3-NSE4 subcomplex > component NSE3 (1)
